Organism: Brunnivagina elsteri CCALA 953. Proteins placed by automatic annotation (unreviewed entries).

Sub-pathway: 5-phospho-alpha-D-ribose 1-diphosphate from D-ribose 5-phosphate (route I)
Step 1 of 1: ribose-phosphate diphosphokinase (EC 2.7.6.1). Genes: prs (CK510_06525, A0A2A2TM13)
  D-ribose 5-phosphate + ATP = 5-phospho-alpha-D-ribose 1-diphosphate + AMP + H(+) [RHEA:15609]

Pathway: 5-phospho-alpha-D-ribose 1-diphosphate biosynthesis (metabolic intermediate biosynthesis) in Brunnivagina elsteri CCALA 953.
